Photosynthesis > photophosphorylation > photosystem I > PS-I complex > apoprotein PsaA
Chondrus crispus, MapMan bin assignment (Mercator4 X4, Ensembl Plants 39)

Identifier: 1.1.4.2.1
Parent bin: Photosynthesis > photophosphorylation > photosystem I > PS-I complex

Genes assigned to this bin (1):
- psaA (photosystem I P700 chlorophyll a apoprotein A1)
